Organism: Spirodela polyrhiza
Source: MapMan bin assignment (MapMan store resource 545)

Genes assigned to this bin (1):
- spipo17g0042300

MapMan bin: Nucleotide metabolism > purines > GMP biosynthesis > GMP synthetase (GMPS)
Identifier: 6.1.2.3
Parent bin: Nucleotide metabolism > purines > GMP biosynthesis
